ZNF268
Organism: Homo sapiens
Evidence: text mining, prediction, high-throughput screens or automatic expansion of pathway diagrams; not curated as such by hand
Identifier: Q14587
Protein name: Zinc finger protein 268

Text-mined or predicted regulation:
- ZNF268 (Zinc finger protein 268) induces transcription of ZNF268 [ExTRI; PMID 18375384, 18774934]
- CEBPA (CCAAT/enhancer-binding protein alpha) induces transcription of ZNF268 [GEREDB; PMID 18774934]
- KLF13 (Krueppel-like factor 13) induces transcription of ZNF268 [ExTRI; PMID 22235304]
- Transcription factors without a cited paper, each regulates transcription of ZNF268: E2F1 [RegNetwork, TRED, DoRothEA confidence D]; E2F4, MITF [PAZAR, DoRothEA confidence D]; SETDB1, ZNF274 [ReMap, DoRothEA confidence D]